Serine biosynthesis in gamma proteobacterium SS-5

Genome GCA_009497875.2 (Gammaproteobacteria); 4 of 4 orthologous groups present.

- SerA, Phosphoglycerate dehydrogenase (COG0111; EC 1.1.1.95): D5125_14250 (QFY90548.1, 391 aa)
  (2R)-3-phosphoglycerate + NAD(+) = 3-phosphooxypyruvate + NADH + H(+)
- SerC, Phosphoserine aminotransferase (COG1932; EC 2.6.1.52): D5125_14245 (QFY90547.1, 362 aa)
  (1) O-phospho-L-serine + 2-oxoglutarate = 3-phosphooxypyruvate + L-glutamate. (2) 4-(phosphooxy)-L-threonine + 2-oxoglutarate = (R)-3-hydroxy-2-oxo-4-phosphooxybutanoate + L-glutamate
- SerB, Phosphoserine phosphatase (COG0560; EC 3.1.3.3): D5125_08155 (QFY89461.1, 218 aa)
  (1) O-phospho-L-serine + H2O = L-serine + phosphate. (2) O-phospho-D-serine + H2O = D-serine + phosphate
- GlyA, Glycine/serine hydroxymethyltransferase (COG0112; EC 2.1.2.1): D5125_02140 (QFY88375.1, 418 aa)
  (6R)-5,10-methylene-5,6,7,8-tetrahydrofolate + glycine + H2O = (6S)-5,6,7,8-tetrahydrofolate + L-serine
